signalling > lipids;signalling > phosphinositides > phosphatidylinositol 4-kinase;signalling
Chlamydomonas reinhardtii, MapMan bin assignment (MapMan 3, JGI v5.5)

Parent bin: signalling > lipids;signalling > phosphinositides
Child terms with annotated genes: signalling > lipids;signalling > phosphinositides > phosphatidylinositol 4-kinase;signalling > lipids (1)

signalling > lipids;signalling > phosphinositides > phosphatidylinositol 4-kinase;signalling > lipids (1):
CHLRE_01g035500v5
